A KEGG organism pathway
Organism: Bombus vancouverensis nearcticus (Eukaryotes > Animals > Insects > Hymenoptera)
Projected from a reference pathway through KEGG orthologs, so not all of it need apply to this organism.

Interactions and regulation (reference wiring, genes placed by orthology)
* 117158108 [ZNF143_76] binds Hcf.
* 117158934 [MMAB] activates Cob(II)alamin by binding.
* Cob(II)alamin binds 117157685 [MMADHC]/homolog, [MMADHC].
* Cob(II)alamin activates 117157685 [MMADHC]/homolog, [MMADHC] by binding.
* 117157685 [MMADHC]/homolog, [MMADHC] changes state to Cob(II)alamin.

Genes
* 117157685: methylmalonic aciduria and homocystinuria type [K26006]
* homolog,: mitochondrial [K26006]
* 117158934: corrinoid adenosyltransferase-like [K00798; EC 2.5.1.17]
* 117158108: zinc finger protein 76-like isoform X1 [K20828]
* Hcf (117157729): host cell factor [K14966]
* 117158856: peroxiredoxin-2-like [K13279; EC 1.11.1.24]
* Prx2 (117164355): peroxiredoxin 1-like [K13279; EC 1.11.1.24]

Name of this pathway: Cobalamin transport and metabolism - Bombus vancouverensis nearcticus
KEGG pathway bvan04980
Class: Organismal Systems > Digestive system
